Pathway: Sphingolipid metabolism - Treponema pedis
KEGG pathway tped00600
Organism: Treponema pedis (Prokaryotes > Bacteria > Spirochaetota > Treponema)
The steps and any description are KEGG's general ones. This genome's genes are matched to them by orthology.
Class: Metabolism > Lipid metabolism

## Reactions
* GM4 => Galactosylceramide. Galactosylceramide + N-Acetylneuraminate <=> GM4 + H2O (R04018, EC 3.2.1.18). Catalysed by sialidase-1: TPE_0275, TPE_2363.
* GM3 => Lactosylceramide. Lactosylceramide + N-Acetylneuraminate <=> GM3 + H2O (R03491, EC 3.2.1.18). Catalysed by sialidase-1: TPE_0275, TPE_2363.
